Organism: Conchiformibius steedae DSM 2580, genome GCF_014054725.1 (Betaproteobacteria); 4 of 7 orthologous groups of one pathway present.

- Dcd, dCTP deaminase (COG0717; EC 3.5.4.13): H3L98_RS09145 (WP_027021755.1, 188 aa)
- Dut, dUTP pyrophosphatase (dUTPase) (COG0756; EC 3.6.1.23): H3L98_RS06365 (WP_027021261.1, 157 aa)
- ThyA, Thymidylate synthase (COG0207; EC 2.1.1.45): H3L98_RS09820 (WP_027021872.1, 264 aa)
- Tmk, Thymidylate kinase (COG0125; EC 2.7.4.9): H3L98_RS03925 (WP_027022557.1, 206 aa)
Not found in this genome: NrdD (COG1328), Dut2 (COG4508), ThyX (COG1351)

Pathway or system: Thymidylate biosynthesis.
